Organism: candidate division MSBL1 archaeon SCGC-AAA259I07. Proteins placed by automatic annotation (unreviewed entries).

Member: 2-phospho-L-lactate guanylyltransferase (EC 2.7.7.68). Genes: cofC (AKJ36_01375, A0A133ULW6)
  (2S)-2-phospholactate + GTP + H(+) = (2S)-lactyl-2-diphospho-5'-guanosine + diphosphate [RHEA:63424]

Pathway: coenzyme F420 biosynthesis (cofactor biosynthesis) in candidate division MSBL1 archaeon SCGC-AAA259I07.
